Organism: Thermobacillus composti KWC4. Proteins placed by automatic annotation (unreviewed entries).

Member: glycine hydroxymethyltransferase (EC 2.1.2.1). Genes: glyA (Theco_3880, L0EJH2)
  (6R)-5,10-methylene-5,6,7,8-tetrahydrofolate + glycine + H2O = (6S)-5,6,7,8-tetrahydrofolate + L-serine [RHEA:15481]
Member: methylenetetrahydrofolate dehydrogenase (NADP(+)) (EC 1.5.1.5); methenyltetrahydrofolate cyclohydrolase (EC 3.5.4.9). Genes: folD (Theco_1972, L0EEP1)
  (6R)-5,10-methylene-5,6,7,8-tetrahydrofolate + NADP(+) = (6R)-5,10-methenyltetrahydrofolate + NADPH [RHEA:22812]
  (6R)-5,10-methenyltetrahydrofolate + H2O = (6R)-10-formyltetrahydrofolate + H(+) [RHEA:23700]
Other members. Genes: Theco_2191 (L0EF42)

Pathway: tetrahydrofolate interconversion (one-carbon metabolism) in Thermobacillus composti KWC4.
